Organism: Kalanchoe laxiflora
Source: KlaxifloraCyc enzyme list, placed on PMN pathways by enzyme name (computationally predicted pathway/genome database)

Steps:
1. NADPH + H2O => (S)-NADPHX (spontaneous)
   follows step 2
2. ATP + (S)-NADPHX => NADPH + ADP + phosphate + H+ (EC 4.2.1.93)
   enzyme: ATP-dependent NADPH-hydrate dehydratase, encoded by Kalax.0001s0244, Kalax.0798s0014
   follows step 4
3. NADPH + H2O => (R)-NADPHX (spontaneous)
4. (R)-NADPHX => (S)-NADPHX (EC 5.1.99.6)
   enzyme: NADPHX epimerase, encoded by Kalax.0002s0034, Kalax.0140s0025, Kalax.1015s0002

Genes (5): Kalax.0001s0244, Kalax.0798s0014, Kalax.0002s0034, Kalax.0140s0025, Kalax.1015s0002

The pathway described above is: NADPH repair (eukaryotes)

Identifier: PWY-8137
Pathway class: Generation of Precursor Metabolites and Energy
Expected taxonomic range: Eukaryota
References: PMID 21994945

Summary (from the reference record of this pathway):
NADPHX is a hydrated form of NADPH, where the hydroxyl group is attached at position 6 of the nicotinamide moiety. NAD(P)H spontaneously hydrates to both the (6S)- and (6R)- isomers. NADHX and NADPHX are inhibitors of several dehydrogenases [PMID 9851831] and it is thus important to eliminate them. This is achieved in eukaryotes by the combined action of two enzymes: EC 4.2.1.93, converts (S)-NADPHX back to NADPH at the expense of ATP. Since both (S)-NADPHX and (R)-NADPHX are formed, but the dehydratase can only dehydrate the S-form, a second enzyme, EC 5.1.99.6, epimerizes the R form to a 60:40 ratio of S/R forms [PMID 21994945]. In prokaryotes the two activities are catalyzed by a single bifunctional enzyme. The dehydratase activity of the prokaryotic enzyme is ADP-dependent, unlike the ATP-dependent eukaryotic enzyme [PMID 21994945] (see NADPH repair (prokaryotes)).
